Organism: Allium sativum
Source: MapMan bin assignment (PLAZA 5.0)

Genes assigned to this bin (1):
- Asa6G06722

MapMan bin: RNA processing > organelle machinery > RNA modification > C-to-U RNA editing > PPR-type RNA editing factor activities > RNA editing factor (ECB2/VAC1)
Identifier: 16.11.3.3.4.42
Parent bin: RNA processing > organelle machinery > RNA modification > C-to-U RNA editing > PPR-type RNA editing factor activities
